Fatty acid synthesis in Bacteroides thetaiotaomicron ERR2221312
Subsystem of AGORA2 Bacteroides thetaiotaomicron ERR2221312, a genome-scale metabolic model of Bacteroides thetaiotaomicron ERR2221312, version 2.01. It holds 110 reactions and 15 genes.

1. 10-methyl-trans-undec-2-enoyl-ACPNAD+ oxidoreductase (A-specific) (EAR10M11x), EC 1.3.1.9
   10-methyl-trans-undec-2-enoyl-ACP + H+ + NADH → 10-methyl-undecanoyl-ACP + NAD+  (cytosol)
   Genes: ERR2221312.contigs.RAST.CDS.2426
   MetaNetX MNXR27722

2. 10-methyl-undecanoyl-ACPmalonyl-[acyl-carrier-protein] C-acyltransferase (decarboxylating) (3OAS10M11), EC 2.3.1.41
   10-methyl-undecanoyl-ACP + H+ + Malonyl-[acyl-carrier protein] → 12-methyl-3-oxo-tridecanoyl-ACP + acyl carrier protein + CO2  (cytosol)
   Genes: (ERR2221312.contigs.RAST.CDS.5041 or ERR2221312.contigs.RAST.CDS.3705 or ERR2221312.contigs.RAST.CDS.84) and ERR2221312.contigs.RAST.CDS.2223
   MetaNetX MNXR47572

3. 12-methyl-3-oxo-tridecanoyl-ACPNADP+ oxidoreductase (3OAR12M13), EC 1.1.1.100
   12-methyl-3-oxo-tridecanoyl-ACP + H+ + NADPH ⇌ 12-methyl-3-hydroxy-tridecanoyl-ACP + NADP+  (cytosol)
   Genes: ERR2221312.contigs.RAST.CDS.80 or ERR2221312.contigs.RAST.CDS.2489 or ERR2221312.contigs.RAST.CDS.83
   MetaNetX MNXR27700

4. Fatty-acyl-ACP synthase (n-C14:0ACP), reversed (FAS140ACPrev)
   acyl carrier protein + CO2 + H2O + Myristoyl-ACP (n-C14:0ACP) + 2 NADP+ → Dodecanoyl-ACP (n-C12:0ACP) + 3 H+ + Malonyl-[acyl-carrier protein] + 2 NADPH  (cytosol)
   MetaNetX MNXR55397

5. 3-oxoacyl-[acyl-carrier-protein] synthase (n-C14:0) (3OAS140), EC 2.3.1.41
   Dodecanoyl-ACP (n-C12:0ACP) + H+ + Malonyl-[acyl-carrier protein] → 3-Oxotetradecanoyl-[acyl-carrier protein] + acyl carrier protein + CO2  (cytosol)
   Genes: (ERR2221312.contigs.RAST.CDS.84 or ERR2221312.contigs.RAST.CDS.3705 or ERR2221312.contigs.RAST.CDS.5041) and ERR2221312.contigs.RAST.CDS.2223
   MetaNetX MNXR81382

6. 3-oxoacyl-[acyl-carrier-protein] reductase (n-C14:0) (3OAR140), EC 1.1.1.100
   3-Oxotetradecanoyl-[acyl-carrier protein] + H+ + NADPH ⇌ (R)-3-Hydroxytetradecanoyl-[acyl-carrier protein] + NADP+  (cytosol)
   Genes: ERR2221312.contigs.RAST.CDS.80 or ERR2221312.contigs.RAST.CDS.83 or ERR2221312.contigs.RAST.CDS.2489
   MetaNetX MNXR68185

7. 3-hydroxyacyl-[acyl-carrier-protein] dehydratase (n-C14:0) (3HAD140), EC 4.2.1.59
   (R)-3-Hydroxytetradecanoyl-[acyl-carrier protein] → H2O + trans-Tetradec-2-enoyl-[acyl-carrier protein]  (cytosol)
   MetaNetX MNXR68170

8. enoyl-[acyl-carrier-protein] reductase (NADH) (n-C14:0) (EAR140x), EC 1.3.1.9
   H+ + NADH + trans-Tetradec-2-enoyl-[acyl-carrier protein] → Myristoyl-ACP (n-C14:0ACP) + NAD+  (cytosol)
   Genes: ERR2221312.contigs.RAST.CDS.2426
   MetaNetX MNXR68773

9. 3-oxoacyl-[acyl-carrier-protein] synthase (n-C16:0) (3OAS160), EC 2.3.1.41
   H+ + Malonyl-[acyl-carrier protein] + Myristoyl-ACP (n-C14:0ACP) → 3-Oxohexadecanoyl-[acyl-carrier protein] + acyl carrier protein + CO2  (cytosol)
   Genes: (ERR2221312.contigs.RAST.CDS.84 or ERR2221312.contigs.RAST.CDS.3705 or ERR2221312.contigs.RAST.CDS.5041) and ERR2221312.contigs.RAST.CDS.2223
   MetaNetX MNXR81383

10. 3-oxoacyl-[acyl-carrier-protein] reductase (n-C16:0) (3OAR160), EC 1.1.1.100
   3-Oxohexadecanoyl-[acyl-carrier protein] + H+ + NADPH ⇌ R-3-hydroxypalmitoyl-[acyl-carrier protein] + NADP+  (cytosol)
   Genes: ERR2221312.contigs.RAST.CDS.80 or ERR2221312.contigs.RAST.CDS.2489 or ERR2221312.contigs.RAST.CDS.83
   MetaNetX MNXR68186

11. 3-hydroxyacyl-[acyl-carrier-protein] dehydratase (n-C16:0) (3HAD160), EC 4.2.1.59
   R-3-hydroxypalmitoyl-[acyl-carrier protein] → H2O + trans-Hexadec-2-enoyl-[acyl-carrier protein]  (cytosol)
   MetaNetX MNXR68172

12. enoyl-[acyl-carrier-protein] reductase (NADH) (n-C16:0) (EAR160x), EC 1.3.1.9
   H+ + NADH + trans-Hexadec-2-enoyl-[acyl-carrier protein] → NAD+ + Palmitoyl-ACP (n-C16:0ACP)  (cytosol)
   Genes: ERR2221312.contigs.RAST.CDS.2426
   MetaNetX MNXR74372

13. 3-oxoacyl-[acyl-carrier-protein] synthase (n-C18:0) (3OAS180), EC 2.3.1.41
   H+ + Malonyl-[acyl-carrier protein] + Palmitoyl-ACP (n-C16:0ACP) → 3-Oxooctadecanoyl-[acyl-carrier protein] + acyl carrier protein + CO2  (cytosol)
   Genes: (ERR2221312.contigs.RAST.CDS.5041 or ERR2221312.contigs.RAST.CDS.3705 or ERR2221312.contigs.RAST.CDS.84) and ERR2221312.contigs.RAST.CDS.2223
   MetaNetX MNXR79893

14. 3-oxoacyl-[acyl-carrier-protein] reductase (n-C18:0) (3OAR180), EC 1.1.1.100
   3-Oxooctadecanoyl-[acyl-carrier protein] + H+ + NADPH ⇌ (R)-3-Hydroxyoctadecanoyl-[acyl-carrier protein] + NADP+  (cytosol)
   Genes: ERR2221312.contigs.RAST.CDS.80 or ERR2221312.contigs.RAST.CDS.83 or ERR2221312.contigs.RAST.CDS.2489
   MetaNetX MNXR27735

15. 3-hydroxyacyl-[acyl-carrier-protein] dehydratase (n-C18:0) (3HAD180), EC 4.2.1.59
   (R)-3-Hydroxyoctadecanoyl-[acyl-carrier protein] → H2O + trans-octadec-2-enoyl-[acyl-carrier protein]  (cytosol)
   MetaNetX MNXR27736

16. enoyl-[acyl-carrier-protein] reductase (NADH) (n-C18:0) (EAR180x), EC 1.3.1.9
   H+ + NADH + trans-octadec-2-enoyl-[acyl-carrier protein] → NAD+ + Octadecanoyl-ACP (n-C18:0ACP)  (cytosol)
   Genes: ERR2221312.contigs.RAST.CDS.2426
   MetaNetX MNXR27738

17. 3-oxoacyl-[acyl-carrier-protein] synthase (n-C10:0) (3OAS100), EC 2.3.1.41
   H+ + Malonyl-[acyl-carrier protein] + Octanoyl-ACP (n-C8:0ACP) → 3-Oxodecanoyl-[acyl-carrier protein] + acyl carrier protein + CO2  (cytosol)
   Genes: ERR2221312.contigs.RAST.CDS.2223 and (ERR2221312.contigs.RAST.CDS.5041 or ERR2221312.contigs.RAST.CDS.3705 or ERR2221312.contigs.RAST.CDS.84)
   MetaNetX MNXR81380

18. 3-oxoacyl-[acyl-carrier-protein] reductase (n-C10:0) (3OAR100), EC 1.1.1.100
   3-Oxodecanoyl-[acyl-carrier protein] + H+ + NADPH ⇌ (R)-3-Hydroxydecanoyl-[acyl-carrier protein] + NADP+  (cytosol)
   Genes: ERR2221312.contigs.RAST.CDS.80 or ERR2221312.contigs.RAST.CDS.83 or ERR2221312.contigs.RAST.CDS.2489
   MetaNetX MNXR68183

19. 3-hydroxyacyl-[acyl-carrier-protein] dehydratase (n-C10:0) (3HAD100), EC 4.2.1.59
   (R)-3-Hydroxydecanoyl-[acyl-carrier protein] → H2O + trans-Dec-2-enoyl-[acyl-carrier protein]  (cytosol)
   MetaNetX MNXR68167

20. enoyl-[acyl-carrier-protein] reductase (NADH) (n-C10:0) (EAR100x), EC 1.3.1.9
   H+ + NADH + trans-Dec-2-enoyl-[acyl-carrier protein] → Decanoyl-ACP (n-C10:0ACP) + NAD+  (cytosol)
   Genes: ERR2221312.contigs.RAST.CDS.2426
   MetaNetX MNXR68768

21. 3-oxoacyl-[acyl-carrier-protein] synthase (n-C12:0) (3OAS120), EC 2.3.1.41
   Decanoyl-ACP (n-C10:0ACP) + H+ + Malonyl-[acyl-carrier protein] → 3-Oxododecanoyl-[acyl-carrier protein] + acyl carrier protein + CO2  (cytosol)
   Genes: ERR2221312.contigs.RAST.CDS.2223 and (ERR2221312.contigs.RAST.CDS.5041 or ERR2221312.contigs.RAST.CDS.84 or ERR2221312.contigs.RAST.CDS.3705)
   MetaNetX MNXR81381

22. 3-oxoacyl-[acyl-carrier-protein] reductase (n-C12:0) (3OAR120), EC 1.1.1.100
   3-Oxododecanoyl-[acyl-carrier protein] + H+ + NADPH ⇌ (R)-3-Hydroxydodecanoyl-[acyl-carrier protein] + NADP+  (cytosol)
   Genes: ERR2221312.contigs.RAST.CDS.83 or ERR2221312.contigs.RAST.CDS.2489 or ERR2221312.contigs.RAST.CDS.80
   MetaNetX MNXR68184

23. 3-hydroxyacyl-[acyl-carrier-protein] dehydratase (n-C12:0) (3HAD120), EC 4.2.1.59
   (R)-3-Hydroxydodecanoyl-[acyl-carrier protein] → H2O + trans-Dodec-2-enoyl-[acyl-carrier protein]  (cytosol)
   MetaNetX MNXR68168

24. enoyl-[acyl-carrier-protein] reductase (NADH) (n-C12:0) (EAR120x), EC 1.3.1.9
   H+ + NADH + trans-Dodec-2-enoyl-[acyl-carrier protein] → Dodecanoyl-ACP (n-C12:0ACP) + NAD+  (cytosol)
   Genes: ERR2221312.contigs.RAST.CDS.2426
   MetaNetX MNXR68770

25. 10-methyl-dodecanoyl-ACPmalonyl-[acyl-carrier-protein] C-acyltransferase (decarboxylating) (3OAS10M12), EC 2.3.1.41
   10-methyl-dodecanoyl-ACP + H+ + Malonyl-[acyl-carrier protein] → 12-methyl-3-oxo-tetra-decanoyl-ACP + acyl carrier protein + CO2  (cytosol)
   Genes: (ERR2221312.contigs.RAST.CDS.5041 or ERR2221312.contigs.RAST.CDS.3705 or ERR2221312.contigs.RAST.CDS.84) and ERR2221312.contigs.RAST.CDS.2223
   MetaNetX MNXR47558

26. 12-methyl-3-oxo-tetra-decanoyl-ACPNADP+ oxidoreductase (3OAR12M14), EC 1.1.1.100
   12-methyl-3-oxo-tetra-decanoyl-ACP + H+ + NADPH ⇌ 12-methyl-3-hydroxy-tetra-decanoyl-ACP + NADP+  (cytosol)
   Genes: ERR2221312.contigs.RAST.CDS.83 or ERR2221312.contigs.RAST.CDS.2489 or ERR2221312.contigs.RAST.CDS.80
   MetaNetX MNXR27650

27. 12-methyl-3-hydroxy-tetra-decanoyl-ACP hydro-lyase (3HAD12M14), EC 4.2.1.59
   12-methyl-3-hydroxy-tetra-decanoyl-ACP → 12-methyl-trans-tetra-dec-2-enoyl-ACP + H2O  (cytosol)
   MetaNetX MNXR27651

28. 12-methyl-trans-tetra-dec-2-enoyl-ACPNAD+ oxidoreductase (A-specific) (EAR12M14x), EC 1.3.1.9
   12-methyl-trans-tetra-dec-2-enoyl-ACP + H+ + NADH → 12-methyl-tetra-decanoyl-ACP + NAD+  (cytosol)
   Genes: ERR2221312.contigs.RAST.CDS.2426
   MetaNetX MNXR27711

29. 12-methyl-tetra-decanoyl-ACPmalonyl-[acyl-carrier-protein] C-acyltransferase (decarboxylating) (3OAS12M14), EC 2.3.1.41
   12-methyl-tetra-decanoyl-ACP + H+ + Malonyl-[acyl-carrier protein] → 14-methyl-3-oxo-hexa-decanoyl-ACP + acyl carrier protein + CO2  (cytosol)
   Genes: (ERR2221312.contigs.RAST.CDS.5041 or ERR2221312.contigs.RAST.CDS.3705 or ERR2221312.contigs.RAST.CDS.84) and ERR2221312.contigs.RAST.CDS.2223
   MetaNetX MNXR47559

30. 14-methyl-3-oxo-hexa-decanoyl-ACPNADP+ oxidoreductase (3OAR14M16), EC 1.1.1.100
   14-methyl-3-oxo-hexa-decanoyl-ACP + H+ + NADPH ⇌ 14-methyl-3-hydroxy-hexa-decanoyl-ACP + NADP+  (cytosol)
   Genes: ERR2221312.contigs.RAST.CDS.2489 or ERR2221312.contigs.RAST.CDS.83 or ERR2221312.contigs.RAST.CDS.80
   MetaNetX MNXR27654

31. 14-methyl-3-hydroxy-hexa-decanoyl-ACP hydro-lyase (3HAD14M16), EC 4.2.1.59
   14-methyl-3-hydroxy-hexa-decanoyl-ACP → 14-methyl-trans-hexa-dec-2-enoyl-ACP + H2O  (cytosol)
   MetaNetX MNXR27655

32. 14-methyl-trans-hexa-dec-2-enoyl-ACPNAD+ oxidoreductase (A-specific) (EAR14M16x), EC 1.3.1.9
   14-methyl-trans-hexa-dec-2-enoyl-ACP + H+ + NADH → 14-methyl-hexa-decanoyl-ACP + NAD+  (cytosol)
   Genes: ERR2221312.contigs.RAST.CDS.2426
   MetaNetX MNXR27712

33. 11-methyl-dodecanoyl-ACPmalonyl-[acyl-carrier-protein] C-acyltransferase (decarboxylating) (3OAS11M12), EC 2.3.1.41
   11-methyl-dodecanoyl-ACP + H+ + Malonyl-[acyl-carrier protein] → 13-methyl-3-oxo-tetra-decanoyl-ACP + acyl carrier protein + CO2  (cytosol)
   Genes: ERR2221312.contigs.RAST.CDS.2223 and (ERR2221312.contigs.RAST.CDS.5041 or ERR2221312.contigs.RAST.CDS.3705 or ERR2221312.contigs.RAST.CDS.84)
   MetaNetX MNXR47565

34. 13-methyl-3-oxo-tetra-decanoyl-ACPNADP+ oxidoreductase (3OAR13M14), EC 1.1.1.100
   13-methyl-3-oxo-tetra-decanoyl-ACP + H+ + NADPH ⇌ 13-methyl-3-hydroxy-tetra-decanoyl-ACP + NADP+  (cytosol)
   Genes: ERR2221312.contigs.RAST.CDS.80 or ERR2221312.contigs.RAST.CDS.2489 or ERR2221312.contigs.RAST.CDS.83
   MetaNetX MNXR27675

35. 13-methyl-3-hydroxy-tetra-decanoyl-ACP hydro-lyase (3HAD13M14), EC 4.2.1.59
   13-methyl-3-hydroxy-tetra-decanoyl-ACP → 13-methyl-trans-tetra-dec-2-enoyl-ACP + H2O  (cytosol)
   MetaNetX MNXR27676

36. 13-methyl-trans-tetra-dec-2-enoyl-ACPNAD+ oxidoreductase (A-specific) (EAR13M14x), EC 1.3.1.9
   13-methyl-trans-tetra-dec-2-enoyl-ACP + H+ + NADH → 13-methyl-tetra-decanoyl-ACP + NAD+  (cytosol)
   Genes: ERR2221312.contigs.RAST.CDS.2426
   MetaNetX MNXR27717

37. 13-methyl-tetra-decanoyl-ACPmalonyl-[acyl-carrier-protein] C-acyltransferase (decarboxylating) (3OAS13M14), EC 2.3.1.41
   13-methyl-tetra-decanoyl-ACP + H+ + Malonyl-[acyl-carrier protein] → 15-methyl-3-oxo-hexa-decanoyl-ACP + acyl carrier protein + CO2  (cytosol)
   Genes: (ERR2221312.contigs.RAST.CDS.5041 or ERR2221312.contigs.RAST.CDS.84 or ERR2221312.contigs.RAST.CDS.3705) and ERR2221312.contigs.RAST.CDS.2223
   MetaNetX MNXR47566

38. 15-methyl-3-oxo-hexa-decanoyl-ACPNADP+ oxidoreductase (3OAR15M16), EC 1.1.1.100
   15-methyl-3-oxo-hexa-decanoyl-ACP + H+ + NADPH ⇌ 15-methyl-3-hydroxy-hexa-decanoyl-ACP + NADP+  (cytosol)
   Genes: ERR2221312.contigs.RAST.CDS.80 or ERR2221312.contigs.RAST.CDS.83 or ERR2221312.contigs.RAST.CDS.2489
   MetaNetX MNXR27679

39. 15-methyl-3-hydroxy-hexa-decanoyl-ACP hydro-lyase (3HAD15M16), EC 4.2.1.59
   15-methyl-3-hydroxy-hexa-decanoyl-ACP → 15-methyl-trans-hexa-dec-2-enoyl-ACP + H2O  (cytosol)
   MetaNetX MNXR27680

40. 15-methyl-trans-hexa-dec-2-enoyl-ACPNAD+ oxidoreductase (A-specific) (EAR15M16x), EC 1.3.1.9
   15-methyl-trans-hexa-dec-2-enoyl-ACP + H+ + NADH → 15-methyl-hexa-decanoyl-ACP + NAD+  (cytosol)
   Genes: ERR2221312.contigs.RAST.CDS.2426
   MetaNetX MNXR27718

41. 12-methyl-tridecanoyl-ACPmalonyl-[acyl-carrier-protein] C-acyltransferase (decarboxylating) (3OAS12M13), EC 2.3.1.41
   12-methyl-tridecanoyl-ACP + H+ + Malonyl-[acyl-carrier protein] → 14-methyl-3-oxo-pentadecanoyl-ACP + acyl carrier protein + CO2  (cytosol)
   Genes: (ERR2221312.contigs.RAST.CDS.84 or ERR2221312.contigs.RAST.CDS.3705 or ERR2221312.contigs.RAST.CDS.5041) and ERR2221312.contigs.RAST.CDS.2223
   MetaNetX MNXR47573

42. 14-methyl-3-oxo-pentadecanoyl-ACPNADP+ oxidoreductase (3OAR14M15), EC 1.1.1.100
   14-methyl-3-oxo-pentadecanoyl-ACP + H+ + NADPH ⇌ 14-methyl-3-hydroxy-pentadecanoyl-ACP + NADP+  (cytosol)
   Genes: ERR2221312.contigs.RAST.CDS.83 or ERR2221312.contigs.RAST.CDS.2489 or ERR2221312.contigs.RAST.CDS.80
   MetaNetX MNXR27704

43. 2-methylpropionyl-ACPmalonyl-[acyl-carrier-protein] C-acyltransferase (decarboxylating) (3OAS2M3), EC 2.3.1.41
   2-methylpropionyl-ACP,isobutyryl-ACP + H+ + Malonyl-[acyl-carrier protein] → 4-methyl-3-oxo-pentanoyl-ACP + acyl carrier protein + CO2  (cytosol)
   Genes: (ERR2221312.contigs.RAST.CDS.3705 or ERR2221312.contigs.RAST.CDS.84 or ERR2221312.contigs.RAST.CDS.5041) and ERR2221312.contigs.RAST.CDS.2223
   MetaNetX MNXR47568

44. 4-methyl-3-oxo-pentanoyl-ACPNADP+ oxidoreductase (3OAR4M5), EC 1.1.1.100
   4-methyl-3-oxo-pentanoyl-ACP + H+ + NADPH ⇌ 4-methyl-3-hydroxy-pentanoyl-ACP + NADP+  (cytosol)
   Genes: ERR2221312.contigs.RAST.CDS.83 or ERR2221312.contigs.RAST.CDS.2489 or ERR2221312.contigs.RAST.CDS.80
   MetaNetX MNXR27684

45. 3-methylbutanoyl-ACPmalonyl-[acyl-carrier-protein] C-acyltransferase (decarboxylating) (3OAS3M4), EC 2.3.1.41
   3-methylbutanoyl-ACP,isovaleryl-ACP + H+ + Malonyl-[acyl-carrier protein] → 5-methyl-3-oxo-hexanoyl-ACP + acyl carrier protein + CO2  (cytosol)
   Genes: (ERR2221312.contigs.RAST.CDS.84 or ERR2221312.contigs.RAST.CDS.3705 or ERR2221312.contigs.RAST.CDS.5041) and ERR2221312.contigs.RAST.CDS.2223
   MetaNetX MNXR47561

46. 5-methyl-3-oxo-hexanoyl-ACPNADP+ oxidoreductase (3OAR5M6), EC 1.1.1.100
   5-methyl-3-oxo-hexanoyl-ACP + H+ + NADPH ⇌ 5-methyl-3-hydroxy-hexanoyl-ACP + NADP+  (cytosol)
   Genes: ERR2221312.contigs.RAST.CDS.80 or ERR2221312.contigs.RAST.CDS.83 or ERR2221312.contigs.RAST.CDS.2489
   MetaNetX MNXR27659

47. 5-methyl-3-hydroxy-hexanoyl-ACP hydro-lyase (3HAD5M6), EC 4.2.1.59
   5-methyl-3-hydroxy-hexanoyl-ACP → 5-methyl-trans-hex-2-enoyl-ACP + H2O  (cytosol)
   MetaNetX MNXR27660

48. 5-methyl-trans-hex-2-enoyl-ACPNAD+ oxidoreductase (A-specific) (EAR5M6x), EC 1.3.1.9
   5-methyl-trans-hex-2-enoyl-ACP + H+ + NADH → 5-methyl-hexanoyl-ACP + NAD+  (cytosol)
   Genes: ERR2221312.contigs.RAST.CDS.2426
   MetaNetX MNXR27713

49. 5-methyl-hexanoyl-ACPmalonyl-[acyl-carrier-protein] C-acyltransferase (decarboxylating) (3OAS5M6), EC 2.3.1.41
   5-methyl-hexanoyl-ACP + H+ + Malonyl-[acyl-carrier protein] → 7-methyl-3-oxo-octanoyl-ACP + acyl carrier protein + CO2  (cytosol)
   Genes: (ERR2221312.contigs.RAST.CDS.84 or ERR2221312.contigs.RAST.CDS.3705 or ERR2221312.contigs.RAST.CDS.5041) and ERR2221312.contigs.RAST.CDS.2223
   MetaNetX MNXR47562

50. 7-methyl-3-oxo-octanoyl-ACPNADP+ oxidoreductase (3OAR7M8), EC 1.1.1.100
   7-methyl-3-oxo-octanoyl-ACP + H+ + NADPH ⇌ 7-methyl-3-hydroxy-octanoyl-ACP + NADP+  (cytosol)
   Genes: ERR2221312.contigs.RAST.CDS.80 or ERR2221312.contigs.RAST.CDS.83 or ERR2221312.contigs.RAST.CDS.2489
   MetaNetX MNXR27663

51. 7-methyl-3-hydroxy-octanoyl-ACP hydro-lyase (3HAD7M8), EC 4.2.1.59
   7-methyl-3-hydroxy-octanoyl-ACP → 7-methyl-trans-oct-2-enoyl-ACP + H2O  (cytosol)
   MetaNetX MNXR27664

52. 7-methyl-trans-oct-2-enoyl-ACPNAD+ oxidoreductase (A-specific) (EAR7M8x), EC 1.3.1.9
   7-methyl-trans-oct-2-enoyl-ACP + H+ + NADH → 7-methyl-octanoyl-ACP + NAD+  (cytosol)
   Genes: ERR2221312.contigs.RAST.CDS.2426
   MetaNetX MNXR27714

53. 7-methyl-octanoyl-ACPmalonyl-[acyl-carrier-protein] C-acyltransferase (decarboxylating) (3OAS7M8), EC 2.3.1.41
   7-methyl-octanoyl-ACP + H+ + Malonyl-[acyl-carrier protein] → 9-methyl-3-oxo-decanoyl-ACP + acyl carrier protein + CO2  (cytosol)
   Genes: ERR2221312.contigs.RAST.CDS.2223 and (ERR2221312.contigs.RAST.CDS.84 or ERR2221312.contigs.RAST.CDS.3705 or ERR2221312.contigs.RAST.CDS.5041)
   MetaNetX MNXR47563

54. 9-methyl-3-oxo-decanoyl-ACPNADP+ oxidoreductase (3OAR9M10), EC 1.1.1.100
   9-methyl-3-oxo-decanoyl-ACP + H+ + NADPH ⇌ 9-methyl-3-hydroxy-decanoyl-ACP + NADP+  (cytosol)
   Genes: ERR2221312.contigs.RAST.CDS.80 or ERR2221312.contigs.RAST.CDS.2489 or ERR2221312.contigs.RAST.CDS.83
   MetaNetX MNXR27667

55. 9-methyl-3-hydroxy-decanoyl-ACP hydro-lyase (3HAD9M10), EC 4.2.1.59
   9-methyl-3-hydroxy-decanoyl-ACP → 9-methyl-trans-dec-2-enoyl-ACP + H2O  (cytosol)
   MetaNetX MNXR27668

56. 9-methyl-trans-dec-2-enoyl-ACPNAD+ oxidoreductase (A-specific) (EAR9M10x), EC 1.3.1.9
   9-methyl-trans-dec-2-enoyl-ACP + H+ + NADH → 9-methyl-decanoyl-ACP + NAD+  (cytosol)
   Genes: ERR2221312.contigs.RAST.CDS.2426
   MetaNetX MNXR27715

57. 9-methyl-decanoyl-ACPmalonyl-[acyl-carrier-protein] C-acyltransferase (decarboxylating) (3OAS9M10), EC 2.3.1.41
   9-methyl-decanoyl-ACP + H+ + Malonyl-[acyl-carrier protein] → 11-methyl-3-oxo-dodecanoyl-ACP + acyl carrier protein + CO2  (cytosol)
   Genes: ERR2221312.contigs.RAST.CDS.2223 and (ERR2221312.contigs.RAST.CDS.5041 or ERR2221312.contigs.RAST.CDS.84 or ERR2221312.contigs.RAST.CDS.3705)
   MetaNetX MNXR47564

58. 11-methyl-3-oxo-dodecanoyl-ACPNADP+ oxidoreductase (3OAR11M12), EC 1.1.1.100
   11-methyl-3-oxo-dodecanoyl-ACP + H+ + NADPH ⇌ 11-methyl-3-hydroxy-dodecanoyl-ACP + NADP+  (cytosol)
   Genes: ERR2221312.contigs.RAST.CDS.83 or ERR2221312.contigs.RAST.CDS.2489 or ERR2221312.contigs.RAST.CDS.80
   MetaNetX MNXR27671

59. 11-methyl-3-hydroxy-dodecanoyl-ACP hydro-lyase (3HAD11M12), EC 4.2.1.59
   11-methyl-3-hydroxy-dodecanoyl-ACP → 11-methyl-trans-dodec-2-enoyl-ACP + H2O  (cytosol)
   MetaNetX MNXR27672

60. 11-methyl-trans-dodec-2-enoyl-ACPNAD+ oxidoreductase (A-specific) (EAR11M12x), EC 1.3.1.9
   11-methyl-trans-dodec-2-enoyl-ACP + H+ + NADH → 11-methyl-dodecanoyl-ACP + NAD+  (cytosol)
   Genes: ERR2221312.contigs.RAST.CDS.2426
   MetaNetX MNXR27716

61. 4-methyl-3-oxo-hexanoyl-ACPmalonyl-[acyl-carrier-protein] C-acyltransferase (decarboxylating) (3OAS4M3O6), EC 2.3.1.41
   2-methylbutanoyl-ACP,2-methylbutyryl-ACP + H+ + Malonyl-[acyl-carrier protein] → 4-methyl-3-oxo-hexanoyl-ACP + acyl carrier protein + CO2  (cytosol)
   Genes: (ERR2221312.contigs.RAST.CDS.5041 or ERR2221312.contigs.RAST.CDS.3705 or ERR2221312.contigs.RAST.CDS.84) and ERR2221312.contigs.RAST.CDS.2223
   MetaNetX MNXR47554

62. 4-methyl-3-oxo-hexanoyl-ACPNADP+ oxidoreductase (3OAR4M6), EC 1.1.1.100
   4-methyl-3-oxo-hexanoyl-ACP + H+ + NADPH ⇌ 4-methyl-3-hydroxy-hexanoyl-ACP + NADP+  (cytosol)
   Genes: ERR2221312.contigs.RAST.CDS.83 or ERR2221312.contigs.RAST.CDS.2489 or ERR2221312.contigs.RAST.CDS.80
   MetaNetX MNXR27634

63. 4-methyl-3-hydroxy-hexanoyl-ACP hydro-lyase (3HAD4M6), EC 4.2.1.59
   4-methyl-3-hydroxy-hexanoyl-ACP → 4-methyl-trans-hex-2-enoyl-ACP + H2O  (cytosol)
   MetaNetX MNXR27635

64. 4-methyl-trans-hex-2-enoyl-ACPNAD+ oxidoreductase (A-specific) (EAR4M6x), EC 1.3.1.9
   4-methyl-trans-hex-2-enoyl-ACP + H+ + NADH → 4-methyl-hexanoyl-ACP + NAD+  (cytosol)
   Genes: ERR2221312.contigs.RAST.CDS.2426
   MetaNetX MNXR27707

65. 4-methyl-hexanoyl-ACPmalonyl-[acyl-carrier-protein] C-acyltransferase (decarboxylating) (3OAS4M6), EC 2.3.1.41
   4-methyl-hexanoyl-ACP + H+ + Malonyl-[acyl-carrier protein] → 6-methyl-3-oxo-octanoyl-ACP + acyl carrier protein + CO2  (cytosol)
   Genes: ERR2221312.contigs.RAST.CDS.2223 and (ERR2221312.contigs.RAST.CDS.5041 or ERR2221312.contigs.RAST.CDS.84 or ERR2221312.contigs.RAST.CDS.3705)
   MetaNetX MNXR47555

66. 6-methyl-3-oxo-octanoyl-ACPNADP+ oxidoreductase (3OAR6M8), EC 1.1.1.100
   6-methyl-3-oxo-octanoyl-ACP + H+ + NADPH ⇌ 6-methyl-3-hydroxy-octanoyl-ACP + NADP+  (cytosol)
   Genes: ERR2221312.contigs.RAST.CDS.80 or ERR2221312.contigs.RAST.CDS.2489 or ERR2221312.contigs.RAST.CDS.83
   MetaNetX MNXR27638

67. 6-methyl-3-hydroxy-octanoyl-ACP hydro-lyase (3HAD6M8), EC 4.2.1.59
   6-methyl-3-hydroxy-octanoyl-ACP → 6-methyl-trans-oct-2-enoyl-ACP + H2O  (cytosol)
   MetaNetX MNXR27639

68. 6-methyl-trans-oct-2-enoyl-ACPNAD+ oxidoreductase (A-specific) (EAR6M8x), EC 1.3.1.9
   6-methyl-trans-oct-2-enoyl-ACP + H+ + NADH → 6-methyl-octanoyl-ACP + NAD+  (cytosol)
   Genes: ERR2221312.contigs.RAST.CDS.2426
   MetaNetX MNXR27708

69. 6-methyl-octanoyl-ACPmalonyl-[acyl-carrier-protein] C-acyltransferase (decarboxylating) (3OAS6M8), EC 2.3.1.41
   6-methyl-octanoyl-ACP + H+ + Malonyl-[acyl-carrier protein] → 8-methyl-3-oxo-decanoyl-ACP + acyl carrier protein + CO2  (cytosol)
   Genes: (ERR2221312.contigs.RAST.CDS.5041 or ERR2221312.contigs.RAST.CDS.3705 or ERR2221312.contigs.RAST.CDS.84) and ERR2221312.contigs.RAST.CDS.2223
   MetaNetX MNXR47556

70. 8-methyl-3-oxo-decanoyl-ACPNADP+ oxidoreductase (3OAR8M10), EC 1.1.1.100
   8-methyl-3-oxo-decanoyl-ACP + H+ + NADPH ⇌ 8-methyl-3-hydroxy-decanoyl-ACP + NADP+  (cytosol)
   Genes: ERR2221312.contigs.RAST.CDS.80 or ERR2221312.contigs.RAST.CDS.2489 or ERR2221312.contigs.RAST.CDS.83
   MetaNetX MNXR27642

71. 8-methyl-3-hydroxy-decanoyl-ACP hydro-lyase (3HAD8M10), EC 4.2.1.59
   8-methyl-3-hydroxy-decanoyl-ACP → 8-methyl-trans-dec-2-enoyl-ACP + H2O  (cytosol)
   MetaNetX MNXR27643

72. 8-methyl-trans-dec-2-enoyl-ACPNAD+ oxidoreductase (A-specific) (EAR8M10x), EC 1.3.1.9
   8-methyl-trans-dec-2-enoyl-ACP + H+ + NADH → 8-methyl-decanoyl-ACP + NAD+  (cytosol)
   Genes: ERR2221312.contigs.RAST.CDS.2426
   MetaNetX MNXR27709

73. 8-methyl-decanoyl-ACPmalonyl-[acyl-carrier-protein] C-acyltransferase (decarboxylating) (3OAS8M10), EC 2.3.1.41
   8-methyl-decanoyl-ACP + H+ + Malonyl-[acyl-carrier protein] → 10-methyl-3-oxo-dodecanoyl-ACP + acyl carrier protein + CO2  (cytosol)
   Genes: ERR2221312.contigs.RAST.CDS.2223 and (ERR2221312.contigs.RAST.CDS.5041 or ERR2221312.contigs.RAST.CDS.3705 or ERR2221312.contigs.RAST.CDS.84)
   MetaNetX MNXR47557

74. 10-methyl-3-oxo-dodecanoyl-ACPNADP+ oxidoreductase (3OAR10M12), EC 1.1.1.100
   10-methyl-3-oxo-dodecanoyl-ACP + H+ + NADPH ⇌ 10-methyl-3-hydroxy-dodecanoyl-ACP + NADP+  (cytosol)
   Genes: ERR2221312.contigs.RAST.CDS.80 or ERR2221312.contigs.RAST.CDS.83 or ERR2221312.contigs.RAST.CDS.2489
   MetaNetX MNXR27646

75. 10-methyl-3-hydroxy-dodecanoyl-ACP hydro-lyase (3HAD10M12), EC 4.2.1.59
   10-methyl-3-hydroxy-dodecanoyl-ACP → 10-methyl-trans-dodec-2-enoyl-ACP + H2O  (cytosol)
   MetaNetX MNXR27647

76. 10-methyl-trans-dodec-2-enoyl-ACPNAD+ oxidoreductase (A-specific) (EAR10M12x), EC 1.3.1.9
   10-methyl-trans-dodec-2-enoyl-ACP + H+ + NADH → 10-methyl-dodecanoyl-ACP + NAD+  (cytosol)
   Genes: ERR2221312.contigs.RAST.CDS.2426
   MetaNetX MNXR27710

77. 4-methyl-pentanoyl-ACPmalonyl-[acyl-carrier-protein] C-acyltransferase (decarboxylating) (3OAS4M5), EC 2.3.1.41
   4-methyl-pentanoyl-ACP + H+ + Malonyl-[acyl-carrier protein] → 6-methyl-3-oxo-heptanoyl-ACP + acyl carrier protein + CO2  (cytosol)
   Genes: (ERR2221312.contigs.RAST.CDS.5041 or ERR2221312.contigs.RAST.CDS.84 or ERR2221312.contigs.RAST.CDS.3705) and ERR2221312.contigs.RAST.CDS.2223
   MetaNetX MNXR47569

78. 6-methyl-3-oxo-heptanoyl-ACPNADP+ oxidoreductase (3OAR6M7), EC 1.1.1.100
   6-methyl-3-oxo-heptanoyl-ACP + H+ + NADPH ⇌ 6-methyl-3-hydroxy-heptanoyl-ACP + NADP+  (cytosol)
   Genes: ERR2221312.contigs.RAST.CDS.80 or ERR2221312.contigs.RAST.CDS.83 or ERR2221312.contigs.RAST.CDS.2489
   MetaNetX MNXR27688

79. 3-oxoacyl-[acyl-carrier-protein] synthase (n-C6:0) (3OAS60), EC 2.3.1.41
   Butyryl-ACP (n-C4:0ACP) + H+ + Malonyl-[acyl-carrier protein] → 3-Oxohexanoyl-[acyl-carrier protein] + acyl carrier protein + CO2  (cytosol)
   Genes: ERR2221312.contigs.RAST.CDS.2223 and (ERR2221312.contigs.RAST.CDS.5041 or ERR2221312.contigs.RAST.CDS.84 or ERR2221312.contigs.RAST.CDS.3705)
   MetaNetX MNXR81385

80. 3-oxoacyl-[acyl-carrier-protein] reductase (n-C6:0) (3OAR60), EC 1.1.1.100
   3-Oxohexanoyl-[acyl-carrier protein] + H+ + NADPH ⇌ (R)-3-Hydroxyhexanoyl-[acyl-carrier protein] + NADP+  (cytosol)
   Genes: ERR2221312.contigs.RAST.CDS.80 or ERR2221312.contigs.RAST.CDS.83 or ERR2221312.contigs.RAST.CDS.2489
   MetaNetX MNXR68190

81. 3-hydroxyacyl-[acyl-carrier-protein] dehydratase (n-C6:0) (3HAD60), EC 4.2.1.59
   (R)-3-Hydroxyhexanoyl-[acyl-carrier protein] → H2O + trans-Hex-2-enoyl-[acyl-carrier protein]  (cytosol)
   MetaNetX MNXR68177

82. enoyl-[acyl-carrier-protein] reductase (NADH) (n-C6:0) (EAR60x), EC 1.3.1.9
   H+ + NADH + trans-Hex-2-enoyl-[acyl-carrier protein] → Hexanoyl-ACP (n-C6:0ACP) + NAD+  (cytosol)
   Genes: ERR2221312.contigs.RAST.CDS.2426
   MetaNetX MNXR68780

83. 3-oxoacyl-[acyl-carrier-protein] synthase (n-C8:0) (3OAS80), EC 2.3.1.41
   H+ + Hexanoyl-ACP (n-C6:0ACP) + Malonyl-[acyl-carrier protein] → 3-Oxooctanoyl-[acyl-carrier protein] + acyl carrier protein + CO2  (cytosol)
   Genes: (ERR2221312.contigs.RAST.CDS.5041 or ERR2221312.contigs.RAST.CDS.3705 or ERR2221312.contigs.RAST.CDS.84) and ERR2221312.contigs.RAST.CDS.2223
   MetaNetX MNXR81386

84. 3-oxoacyl-[acyl-carrier-protein] reductase (n-C8:0) (3OAR80), EC 1.1.1.100
   3-Oxooctanoyl-[acyl-carrier protein] + H+ + NADPH ⇌ (R)-3-Hydroxyoctanoyl-[acyl-carrier protein] + NADP+  (cytosol)
   Genes: ERR2221312.contigs.RAST.CDS.2489 or ERR2221312.contigs.RAST.CDS.83 or ERR2221312.contigs.RAST.CDS.80
   MetaNetX MNXR68191

85. 3-hydroxyacyl-[acyl-carrier-protein] dehydratase (n-C8:0) (3HAD80), EC 4.2.1.59
   (R)-3-Hydroxyoctanoyl-[acyl-carrier protein] → H2O + trans-Oct-2-enoyl-[acyl-carrier protein]  (cytosol)
   MetaNetX MNXR68178

86. enoyl-[acyl-carrier-protein] reductase (NADH) (n-C8:0) (EAR80x), EC 1.3.1.9
   H+ + NADH + trans-Oct-2-enoyl-[acyl-carrier protein] → NAD+ + Octanoyl-ACP (n-C8:0ACP)  (cytosol)
   Genes: ERR2221312.contigs.RAST.CDS.2426
   MetaNetX MNXR68782

87. 6-methyl-heptanoyl-ACPmalonyl-[acyl-carrier-protein] C-acyltransferase (decarboxylating) (3OAS6M7), EC 2.3.1.41
   6-methyl-heptanoyl-ACP + H+ + Malonyl-[acyl-carrier protein] → 8-methyl-3-oxo-nonanoyl-ACP + acyl carrier protein + CO2  (cytosol)
   Genes: ERR2221312.contigs.RAST.CDS.2223 and (ERR2221312.contigs.RAST.CDS.3705 or ERR2221312.contigs.RAST.CDS.84 or ERR2221312.contigs.RAST.CDS.5041)
   MetaNetX MNXR47570

88. 8-methyl-3-oxo-nonanoyl-ACPNADP+ oxidoreductase (3OAR8M9), EC 1.1.1.100
   8-methyl-3-oxo-nonanoyl-ACP + H+ + NADPH ⇌ 8-methyl-3-hydroxy-nonanoyl-ACP + NADP+  (cytosol)
   Genes: ERR2221312.contigs.RAST.CDS.80 or ERR2221312.contigs.RAST.CDS.83 or ERR2221312.contigs.RAST.CDS.2489
   MetaNetX MNXR27692

89. 8-methyl-nonanoyl-ACPmalonyl-[acyl-carrier-protein] C-acyltransferase (decarboxylating) (3OAS8M9), EC 2.3.1.41
   8-methyl-nonanoyl-ACP + H+ + Malonyl-[acyl-carrier protein] → 10-methyl-3-oxo-undecanoyl-ACP + acyl carrier protein + CO2  (cytosol)
   Genes: (ERR2221312.contigs.RAST.CDS.3705 or ERR2221312.contigs.RAST.CDS.84 or ERR2221312.contigs.RAST.CDS.5041) and ERR2221312.contigs.RAST.CDS.2223
   MetaNetX MNXR47571

90. 10-methyl-3-oxo-undecanoyl-ACPNADP+ oxidoreductase (3OAR10M11), EC 1.1.1.100
   10-methyl-3-oxo-undecanoyl-ACP + H+ + NADPH ⇌ 10-methyl-3-hydroxy-undecanoyl-ACP + NADP+  (cytosol)
   Genes: ERR2221312.contigs.RAST.CDS.83 or ERR2221312.contigs.RAST.CDS.2489 or ERR2221312.contigs.RAST.CDS.80
   MetaNetX MNXR27696

91. beta-ketoacyl-ACP synthase (KAS14), EC 2.3.1.41
   Acetyl-ACP + H+ + Malonyl-[acyl-carrier protein] → acyl carrier protein + Acetoacetyl-ACP + CO2  (cytosol)
   Genes: ERR2221312.contigs.RAST.CDS.2223 and (ERR2221312.contigs.RAST.CDS.5041 or ERR2221312.contigs.RAST.CDS.3705 or ERR2221312.contigs.RAST.CDS.84)
   MetaNetX MNXR83172

92. 3-oxoacyl-[acyl-carrier-protein] reductase (n-C4:0) (3OAR40), EC 1.1.1.100
   Acetoacetyl-ACP + H+ + NADPH ⇌ (3R)-3-Hydroxyacyl-[acyl-carrier protein] + NADP+  (cytosol)
   Genes: ERR2221312.contigs.RAST.CDS.83 or ERR2221312.contigs.RAST.CDS.2489 or ERR2221312.contigs.RAST.CDS.80
   MetaNetX MNXR74285

93. 3-hydroxyacyl-[acyl-carrier-protein] dehydratase (n-C4:0) (3HAD40), EC 4.2.1.59
   (3R)-3-Hydroxyacyl-[acyl-carrier protein] → But-2-enoyl-[acyl-carrier protein] + H2O  (cytosol)
   MetaNetX MNXR71008

94. enoyl-[acyl-carrier-protein] reductase (NADH) (n-C4:0) (EAR40x), EC 1.3.1.9
   But-2-enoyl-[acyl-carrier protein] + H+ + NADH → Butyryl-ACP (n-C4:0ACP) + NAD+  (cytosol)
   Genes: ERR2221312.contigs.RAST.CDS.2426

95. 12-methyl-trans-tridec-2-enoyl-ACPNAD+ oxidoreductase (A-specific) (EAR12M13x), EC 1.3.1.9
   12-methyl-trans-tridec-2-enoyl-ACP + H+ + NADH → 12-methyl-tridecanoyl-ACP + NAD+  (cytosol)
   Genes: ERR2221312.contigs.RAST.CDS.2426
   MetaNetX MNXR27723

96. 14-methyl-trans-pentadec-2-enoyl-ACPNAD+ oxidoreductase (A-specific) (EAR14M15x), EC 1.3.1.9
   14-methyl-trans-pentadec-2-enoyl-ACP + H+ + NADH → 14-methyl-pentadecanoyl-ACP + NAD+  (cytosol)
   Genes: ERR2221312.contigs.RAST.CDS.2426
   MetaNetX MNXR27724

97. 4-methyl-trans-pent-2-enoyl-ACPNAD+ oxidoreductase (A-specific) (EAR4M5x), EC 1.3.1.9
   4-methyl-trans-pent-2-enoyl-ACP + H+ + NADH → 4-methyl-pentanoyl-ACP + NAD+  (cytosol)
   Genes: ERR2221312.contigs.RAST.CDS.2426
   MetaNetX MNXR27719

98. 6-methyl-trans-hept-2-enoyl-ACPNAD+ oxidoreductase (A-specific) (EAR6M7x), EC 1.3.1.9
   6-methyl-trans-hept-2-enoyl-ACP + H+ + NADH → 6-methyl-heptanoyl-ACP + NAD+  (cytosol)
   Genes: ERR2221312.contigs.RAST.CDS.2426
   MetaNetX MNXR27720

99. 8-methyl-trans-non-2-enoyl-ACPNAD+ oxidoreductase (A-specific) (EAR8M9x), EC 1.3.1.9
   8-methyl-trans-non-2-enoyl-ACP + H+ + NADH → 8-methyl-nonanoyl-ACP + NAD+  (cytosol)
   Genes: ERR2221312.contigs.RAST.CDS.2426
   MetaNetX MNXR27721

100. Fatty-Acid- Coenzyme A Ligase (Tetradecanoate) (FACOAL140i), EC 6.2.1.3
   ATP + CoA + tetradecanoate (n-C14:0) → AMP + Diphosphate + Tetradecanoyl-CoA (n-C14:0CoA)  (cytosol)
   Genes: ERR2221312.contigs.RAST.CDS.1684 or ERR2221312.contigs.RAST.CDS.2289 or ERR2221312.contigs.RAST.CDS.3068 or ERR2221312.contigs.RAST.CDS.77 or ERR2221312.contigs.RAST.CDS.4392 or ERR2221312.contigs.RAST.CDS.1904 or ERR2221312.contigs.RAST.CDS.1027

101. C160 Fatty Acid Activation (FACOAL160i), EC 6.2.1.3
   ATP + CoA + Hexadecanoate (n-C16:0) → AMP + Palmitoyl-CoA (n-C16:0CoA) + Diphosphate  (cytosol)
   Genes: ERR2221312.contigs.RAST.CDS.1904 or ERR2221312.contigs.RAST.CDS.4392 or ERR2221312.contigs.RAST.CDS.77 or ERR2221312.contigs.RAST.CDS.1027 or ERR2221312.contigs.RAST.CDS.1684 or ERR2221312.contigs.RAST.CDS.2289 or ERR2221312.contigs.RAST.CDS.3068

102. Fatty-Acid- Coenzyme A Ligase (Hexadecenoate) (FACOAL161)
   ATP + CoA + Hexadecenoate (n-C16:1) ⇌ AMP + Hexadecenoyl-CoA (n-C16:1CoA) + Diphosphate  (cytosol)
   Genes: ERR2221312.contigs.RAST.CDS.3068 or ERR2221312.contigs.RAST.CDS.2289 or ERR2221312.contigs.RAST.CDS.1684 or ERR2221312.contigs.RAST.CDS.1027 or ERR2221312.contigs.RAST.CDS.4392 or ERR2221312.contigs.RAST.CDS.77 or ERR2221312.contigs.RAST.CDS.1904
   MetaNetX MNXR99156

103. C180 Fatty Acid Activation (FACOAL180i), EC 6.2.1.3
   ATP + CoA + octadecanoate (n-C18:0) → AMP + Diphosphate + Stearoyl-CoA (n-C18:0CoA)  (cytosol)
   Genes: ERR2221312.contigs.RAST.CDS.1684 or ERR2221312.contigs.RAST.CDS.3068 or ERR2221312.contigs.RAST.CDS.2289 or ERR2221312.contigs.RAST.CDS.1904 or ERR2221312.contigs.RAST.CDS.4392 or ERR2221312.contigs.RAST.CDS.77 or ERR2221312.contigs.RAST.CDS.1027

104. C181 Fatty Acid Activation (FACOAL181i), EC 6.2.1.3
   ATP + CoA + octadecenoate (n-C18:1) → AMP + Octadecenoyl-CoA (n-C18:1CoA) + Diphosphate  (cytosol)
   Genes: ERR2221312.contigs.RAST.CDS.1027 or ERR2221312.contigs.RAST.CDS.4392 or ERR2221312.contigs.RAST.CDS.1904 or ERR2221312.contigs.RAST.CDS.77 or ERR2221312.contigs.RAST.CDS.3068 or ERR2221312.contigs.RAST.CDS.2289 or ERR2221312.contigs.RAST.CDS.1684

105. fatty-acid--CoA ligase (ANTEISO15) (FACOALAI15), EC 6.2.1.3
   ATP + CoA + Fatty acid (Anteiso-C15:0) ⇌ fa4coa,Anteiso-C15:0 CoA Anteisopentadecanoyl-CoA + AMP + Diphosphate  (cytosol)
   Genes: ERR2221312.contigs.RAST.CDS.1684 or ERR2221312.contigs.RAST.CDS.3068 or ERR2221312.contigs.RAST.CDS.2289 or ERR2221312.contigs.RAST.CDS.77 or ERR2221312.contigs.RAST.CDS.4392 or ERR2221312.contigs.RAST.CDS.1904 or ERR2221312.contigs.RAST.CDS.1027
   MetaNetX MNXR27602

106. fatty-acid--CoA ligase (ANTEISO17) (FACOALAI17), EC 6.2.1.3
   ATP + CoA + Fatty acid (Anteiso-C17:0) ⇌ fa12coa,Anteiso-C17:0 CoA Anteisoheptadecanoyl-CoA + AMP + Diphosphate  (cytosol)
   Genes: ERR2221312.contigs.RAST.CDS.2289 or ERR2221312.contigs.RAST.CDS.3068 or ERR2221312.contigs.RAST.CDS.1684 or ERR2221312.contigs.RAST.CDS.1027 or ERR2221312.contigs.RAST.CDS.1904 or ERR2221312.contigs.RAST.CDS.4392 or ERR2221312.contigs.RAST.CDS.77
   MetaNetX MNXR27605

107. fatty-acid--CoA ligase (ISO14) (FACOALI14), EC 6.2.1.3
   ATP + CoA + Fatty acid (Iso-C14:0) ⇌ AMP + fa1coa,Iso-C14:0 CoA Isotetradecanoyl-CoA + Diphosphate  (cytosol)
   Genes: ERR2221312.contigs.RAST.CDS.3068 or ERR2221312.contigs.RAST.CDS.2289 or ERR2221312.contigs.RAST.CDS.1684 or ERR2221312.contigs.RAST.CDS.1027 or ERR2221312.contigs.RAST.CDS.4392 or ERR2221312.contigs.RAST.CDS.77 or ERR2221312.contigs.RAST.CDS.1904
   MetaNetX MNXR27601

108. fatty-acid--CoA ligase (ISO15) (FACOALI15), EC 6.2.1.3
   ATP + CoA + Fatty acid (Iso-C15:0) ⇌ AMP + fa3coa,Iso-C15:0 CoA Isopentadecanoyl-CoA + Diphosphate  (cytosol)
   Genes: ERR2221312.contigs.RAST.CDS.1684 or ERR2221312.contigs.RAST.CDS.3068 or ERR2221312.contigs.RAST.CDS.2289 or ERR2221312.contigs.RAST.CDS.4392 or ERR2221312.contigs.RAST.CDS.77 or ERR2221312.contigs.RAST.CDS.1904 or ERR2221312.contigs.RAST.CDS.1027
   MetaNetX MNXR27603

109. fatty-acid--CoA ligase (ISO16) (FACOALI16), EC 6.2.1.3
   ATP + CoA + Fatty acid (iso-C16:0) ⇌ AMP + fa6coa,Iso-C16:0 CoA Isohexadecanoyl-CoA + Diphosphate  (cytosol)
   Genes: ERR2221312.contigs.RAST.CDS.77 or ERR2221312.contigs.RAST.CDS.4392 or ERR2221312.contigs.RAST.CDS.1904 or ERR2221312.contigs.RAST.CDS.1027 or ERR2221312.contigs.RAST.CDS.1684 or ERR2221312.contigs.RAST.CDS.3068 or ERR2221312.contigs.RAST.CDS.2289
   MetaNetX MNXR27604

110. fatty-acid--CoA ligase (ISO17) (FACOALI17), EC 6.2.1.3
   ATP + CoA + Fatty acid (Iso-C17:0) ⇌ AMP + fa11coa, Iso-C17:0 CoA Isoheptadecanoyl-CoA + Diphosphate  (cytosol)
   Genes: ERR2221312.contigs.RAST.CDS.1684 or ERR2221312.contigs.RAST.CDS.2289 or ERR2221312.contigs.RAST.CDS.3068 or ERR2221312.contigs.RAST.CDS.77 or ERR2221312.contigs.RAST.CDS.4392 or ERR2221312.contigs.RAST.CDS.1904 or ERR2221312.contigs.RAST.CDS.1027
   MetaNetX MNXR27606